Organism: Vibrio proteolyticus NBRC 13287. Proteins placed by automatic annotation (unreviewed entries).

Sub-pathway: (S)-dihydroorotate from bicarbonate
Step 1 of 3: carbamoyl-phosphate synthase (glutamine-hydrolyzing) (EC 6.3.5.5); glutaminase (EC 3.5.1.2). Genes: carA (VPR01S_10_02010, U3A2U1)
  hydrogencarbonate + L-glutamine + 2 ATP + H2O = carbamoyl phosphate + L-glutamate + 2 ADP + phosphate + 2 H(+) [RHEA:18633]
  L-glutamine + H2O = L-glutamate + NH4(+) [RHEA:15889]
Step 1 of 3: carbamoyl-phosphate synthase (glutamine-hydrolyzing) (EC 6.3.5.5); carbamoyl-phosphate synthase (ammonia) (EC 6.3.4.16). Genes: carB (VPR01S_10_02000, U3BE41)
  hydrogencarbonate + L-glutamine + 2 ATP + H2O = carbamoyl phosphate + L-glutamate + 2 ADP + phosphate + 2 H(+) [RHEA:18633]
  hydrogencarbonate + NH4(+) + 2 ATP = carbamoyl phosphate + 2 ADP + phosphate + 2 H(+) [RHEA:18029]
Step 2 of 3: aspartate carbamoyltransferase (EC 2.1.3.2). Genes: pyrB (VPR01S_26_00330, U3A6E3), pyrB (VPR01S_20_00490, U3BGT7)
  carbamoyl phosphate + L-aspartate = N-carbamoyl-L-aspartate + phosphate + H(+) [RHEA:20013]
Step 3 of 3: dihydroorotase (EC 3.5.2.3). Genes: pyrC (VPR01S_05_01630, U3BJR9)
  (S)-dihydroorotate + H2O = N-carbamoyl-L-aspartate + H(+) [RHEA:24296]

Sub-pathway: orotate from (S)-dihydroorotate (quinone route)
Step 1 of 1: dihydroorotate dehydrogenase (quinone) (EC 1.3.5.2). Genes: pyrD (VPR01S_01_00280, U2ZC21)
  (S)-dihydroorotate + a quinone = orotate + a quinol [RHEA:30187]

Sub-pathway: UMP from orotate
Step 1 of 2: orotate phosphoribosyltransferase (EC 2.4.2.10). Genes: pyrE (VPR01S_04_02290, U3B9X4)
  orotidine 5'-phosphate + diphosphate = orotate + 5-phospho-alpha-D-ribose 1-diphosphate [RHEA:10380]
Step 2 of 2: orotidine-5'-phosphate decarboxylase (EC 4.1.1.23). Genes: pyrF (VPR01S_02_02810, U2ZX69)
  orotidine 5'-phosphate + H(+) = UMP + CO2 [RHEA:11596]

Pathway: UMP biosynthesis via de novo pathway (pyrimidine metabolism) in Vibrio proteolyticus NBRC 13287.
